One subsystem of AGORA2 Halomonas campaniensis LS21, a genome-scale metabolic model of Halomonas campaniensis LS21, version 2.01: 13 reactions and 14 genes.
Reactions are grouped by the subsystem they have in other AGORA2 strains.

1. 3-deoxy-D-arabino-heptulosonate 7-phosphate synthetase, EC 4.1.2.15
   D-Erythrose 4-phosphate + Water + Phosphoenolpyruvate => 2-Dehydro-3-deoxy-D-arabino-heptonate 7-phosphate + hydrogenphosphate  (cytoplasm)
   Genes: unknown gene and (FF32_RS16665 or FF32_RS08685) and unknown gene

2. 3-dehydroquinate synthase, EC 4.2.3.4
   2-Dehydro-3-deoxy-D-arabino-heptonate 7-phosphate => 3-Dehydroquinate + hydrogenphosphate  (cytoplasm)
   Genes: FF32_RS09400

3. 3-dehydroquinate dehydratase, irreversible, EC 4.2.1.10
   3-Dehydroquinate => 3-Dehydroshikimate + Water  (cytoplasm)
   Genes: FF32_RS04660

4. shikimate dehydrogenase, EC 1.1.1.25
   3-Dehydroshikimate + proton + Nicotinamide adenine dinucleotide phosphate - reduced <=> Nicotinamide adenine dinucleotide phosphate + Shikimate  (cytoplasm)
   Genes: FF32_RS09020

5. shikimate kinase, EC 2.7.1.71
   ATP + Shikimate => ADP + proton + Shikimate 5-phosphate  (cytoplasm)
   Genes: FF32_RS09395

6. 3-phosphoshikimate 1-carboxyvinyltransferase, EC 2.5.1.19
   Phosphoenolpyruvate + Shikimate 5-phosphate <=> 5-O-(1-Carboxyvinyl)-3-phosphoshikimate + hydrogenphosphate  (cytoplasm)
   Genes: FF32_RS15590

7. chorismate synthase, EC 4.2.3.5
   5-O-(1-Carboxyvinyl)-3-phosphoshikimate => chorismate + hydrogenphosphate  (cytoplasm)
   Genes: FF32_RS11380

8. 2-oxopent-4-enoate hydratase, EC 4.2.1.80
   Water + 2-Oxopent-4-enoate => 4-Hydroxy-2-oxopentanoate  (cytoplasm)
   Genes: FF32_RS08125

9. 4-hydroxy-2-oxopentanoate aldolase, EC 4.1.3.39
   4-Hydroxy-2-oxopentanoate => Acetaldehyde + Pyruvate  (cytoplasm)
   Genes: FF32_RS08135

10. Phenylacetate Coenzyme A Ligase, EC 6.2.1.30
   ATP + Coenzyme A + phenylacetate => AMP + phenylacetyl-CoA(4-) + Diphosphate  (cytoplasm)
   Genes: FF32_RS04455

11. Phenylalanine Transaminase, EC 2.6.1.1, 2.6.1.42, 2.6.1.5, 2.6.1.57, 2.6.1.58, 2.6.1.9
   2-Oxoglutarate + L-phenylalanine <=> L-glutamate + keto-phenylpyruvate  (cytoplasm)
   Genes: unknown gene and FF32_RS02910

12. Phenylpyruvate:Oxygen Oxidoreductase (Hydroxylating, Decarboxylating), EC 1.13.11.27
   O2 + keto-phenylpyruvate => 2-Hydroxyphenylacetate + Carbon dioxide  (cytoplasm)
   Genes: FF32_RS04580

13. prephenate dehydratase, EC 4.2.1.51
   proton + Prephenate => Carbon dioxide + Water + keto-phenylpyruvate  (cytoplasm)
   Genes: FF32_RS15595

Subsystem: Phenylalanine metabolism